(S)-allantoin degradation in Paenibacillus typhae

Class: Nitrogen metabolism. Proteins placed by automatic annotation (unreviewed entries).

Sub-pathway: allantoate from (S)-allantoin
Step 1 of 1: allantoinase (EC 3.5.2.5). Genes: allB (SAMN05216192_15215, A0A1G9EBH6)
  (S)-allantoin + H2O = allantoate + H(+) [RHEA:17029]
